# Carbohydrate metabolism > mannose metabolism > phosphomannomutase

Organism: Triticum turgidum
Source: MapMan bin assignment (PLAZA 5.0)

Genes assigned to this bin (3):
- TRITD5Bv1G050940
- TRITD7Av1G179890
- TRITD5Av1G056630

Identifier: 3.6.2
Parent bin: Carbohydrate metabolism > mannose metabolism
